Isomerases: intramolecular transferases (EC 5.4) in the metabolic network bigg_iAF692 of Methanosarcina barkeri MS

- Phosphoglycerate mutase (PGM): (2R)-2-phosphoglycerate <=> (2R)-3-phosphoglycerate [cytoplasm]. Genes: Mbar_A1223 or Mbar_A2222 or Mbar_A3283. EC 5.4.2.11, 5.4.2.12
- Diphosphoglycerate phosphatase (DPGase): (2R)-2,3-bisphosphoglycerate + H2O => (2R)-3-phosphoglycerate + phosphate [cytoplasm]. EC 5.4.2.11, 5.4.2.4
- Precorrin-8X methylmutase (CPC8MM): Co-precorrin-8X <=> Cobyrinate [cytoplasm]. Genes: Mbar_A0630. EC 5.4.99.60
- Chorismate mutase (CHORM): chorismate => prephenate [cytoplasm]. Genes: Mbar_A1930 or Mbar_A3126. EC 5.4.99.5
- Phosphoglucomutase (PGMT): D-glucose 6-phosphate <=> D-glucopyranose 1-phosphate [cytoplasm]. Genes: Mbar_A0192 or Mbar_A0742. EC 5.4.2.2
- Lysine 2,3-aminomutase (LYSAM): L-lysine <=> (3S)-3,6-diaminohexanoate [cytoplasm]. Genes: Mbar_A0670. EC 5.4.3.2
- Phosphomannomutase (PMANM): alpha-D-mannose 1-phosphate <=> alpha-D-mannose 6-phosphate [cytoplasm]. Genes: Mbar_A0721 or Mbar_A2225. EC 5.4.2.8, 5.4.2.2
- Phosphoglucosamine mutase (PGAMT): alpha-D-glucosamine 6-phosphate <=> alpha-D-glucosamine 1-phosphate [cytoplasm]. Genes: Mbar_A2021. EC 5.4.2.10
- Phosphoribosylaminoimidazole carboxylase (mutase rxn) (AIRC3): H(+) + 5-carboxyamino-1-(5-phospho-D-ribosyl)imidazole <=> 5-amino-1-(5-phospho-D-ribosyl)imidazole-4-carboxylate [cytoplasm]. Genes: Mbar_A0762 or Mbar_A3125 or Mbar_A3291. EC 5.4.99.18
- Glutamate-1-semialdehyde aminotransferase (G1SAT): (S)-4-amino-5-oxopentanoate => 5-aminolevulinate [cytoplasm]. Genes: Mbar_A1464. EC 5.4.3.8
